Coenzyme A biosynthesis in Pajaroellobacter abortibovis

Class: Cofactor biosynthesis. Proteins placed by automatic annotation (unreviewed entries).

Sub-pathway: CoA from (R)-pantothenate
Step 4 of 5: pantetheine-phosphate adenylyltransferase (EC 2.7.7.3). Genes: coaD (BCY86_00560, A0A1L6MUY8)
  (R)-4'-phosphopantetheine + ATP + H(+) = 3'-dephospho-CoA + diphosphate [RHEA:19801]
Step 5 of 5: dephospho-CoA kinase (EC 2.7.1.24). Genes: coaE (BCY86_03110, A0A1L6MW79)
  3'-dephospho-CoA + ATP = ADP + CoA + H(+) [RHEA:18245]
